Organism: Shewanella aestuarii. Proteins placed by automatic annotation (unreviewed entries).

Sub-pathway: 5-phospho-alpha-D-ribose 1-diphosphate from D-ribose 5-phosphate (route I)
Step 1 of 1: ribose-phosphate diphosphokinase (EC 2.7.6.1). Genes: prs (HBH39_03700, A0A6G9QPX4)
  D-ribose 5-phosphate + ATP = 5-phospho-alpha-D-ribose 1-diphosphate + AMP + H(+) [RHEA:15609]

Not placed at a step:
Member: phosphopentomutase (EC 5.4.2.7). Genes: deoB (HBH39_04205, A0A6G9QIU2)
  2-deoxy-alpha-D-ribose 1-phosphate = 2-deoxy-D-ribose 5-phosphate [RHEA:27658]
  alpha-D-ribose 1-phosphate = D-ribose 5-phosphate [RHEA:18793]

Pathway: 5-phospho-alpha-D-ribose 1-diphosphate biosynthesis (metabolic intermediate biosynthesis) in Shewanella aestuarii.
